Organism: Stutzerimonas degradans. Proteins placed by automatic annotation (unreviewed entries).

Sub-pathway: chorismate from D-erythrose 4-phosphate and phosphoenolpyruvate
Step 1 of 7: 3-deoxy-7-phosphoheptulonate synthase (EC 2.5.1.54). Genes: CXK95_00905 (A0A8E2QH18), CXK95_15910 (A0A8E2U2W1)
  D-erythrose 4-phosphate + phosphoenolpyruvate + H2O = 7-phospho-2-dehydro-3-deoxy-D-arabino-heptonate + phosphate [RHEA:14717]
Step 2 of 7: 3-dehydroquinate synthase (EC 4.2.3.4). Genes: aroB (CXK95_13800, A0A8E2U2Z8)
  7-phospho-2-dehydro-3-deoxy-D-arabino-heptonate = 3-dehydroquinate + phosphate [RHEA:21968]
Step 3 of 7: 3-dehydroquinate dehydratase (EC 4.2.1.10). Genes: aroQ (CXK95_18205, A0A1S8F1N0)
  3-dehydroquinate = 3-dehydroshikimate + H2O [RHEA:21096]
Step 4 of 7: shikimate dehydrogenase (NADP(+)) (EC 1.1.1.25). Genes: aroE (CXK95_07870, A0A8E2U4H7)
  shikimate + NADP(+) = 3-dehydroshikimate + NADPH + H(+) [RHEA:17737]
Step 5 of 7: shikimate kinase (EC 2.7.1.71). Genes: aroK (CXK95_13805, A0A8E2U3Y1)
  shikimate + ATP = 3-phosphoshikimate + ADP + H(+) [RHEA:13121]
Step 6 of 7: 3-phosphoshikimate 1-carboxyvinyltransferase (EC 2.5.1.19). Genes: aroA (CXK95_09940, A0A8E2QDV7)
  3-phosphoshikimate + phosphoenolpyruvate = 5-O-(1-carboxyvinyl)-3-phosphoshikimate + phosphate [RHEA:21256]
Step 7 of 7: chorismate synthase (EC 4.2.3.5). Genes: aroC (CXK95_09875, A0A1S8EWH3)
  5-O-(1-carboxyvinyl)-3-phosphoshikimate = chorismate + phosphate [RHEA:21020]

Pathway: chorismate biosynthesis (metabolic intermediate biosynthesis) in Stutzerimonas degradans.
